Organism: Corallococcus terminator. Proteins placed by automatic annotation (unreviewed entries).

Sub-pathway: S-adenosyl-L-methionine from L-methionine
Step 1 of 1: methionine adenosyltransferase (EC 2.5.1.6). Genes: metK (D7V88_14480, A0A3A8J918)
  L-methionine + ATP + H2O = S-adenosyl-L-methionine + phosphate + diphosphate [RHEA:21080]

Pathway: S-adenosyl-L-methionine biosynthesis (amino-acid biosynthesis) in Corallococcus terminator.
